Drug metabolism - other enzymes in Citrobacter europaeus
Subsystem of 1914243.6 (emmamglass/ProbioticsAndWomensHealth), a genome-scale metabolic model of Citrobacter europaeus. It holds 13 reactions and 15 genes.
The model file names no subsystems; reactions are grouped by the subsystem or pathway that their identifiers have in BiGG, VMH, KEGG or MetaCyc, so a group may be only a fragment of its pathway.
The model names genes by KEGG entries, such as dau:Daud_2046. These are probably homologs, not this organism's own genes.

1. 5'-deoxy-5-fluorocytidine aminohydrolase (rxn11749_c), EC 3.5.4.5
   5'-Deoxy-5-fluorocytidine + H2O + H+ ⇌ Doxifluridine + NH3  (cytosol)
   Genes: dau:Daud_2046 or cbra:A6J81_00310

2. 5-fluorouridine:phosphate alpha-D-ribosyltransferase (rxn11757_c), EC 2.4.2.3
   5-FU + Ribose 1-phosphate → 5-Fluorouridine + Phosphate  (cytosol)
   Genes: cbra:A6J81_16915 or cwe:CO701_21610

3. ATP:5-fluorouridine 5'-phosphotransferase (rxn11760_c), EC 2.7.1.48
   5-Fluorouridine + ATP ⇌ 5-Fluorouridine monophosphate + ADP + H+  (cytosol)
   Genes: cfd:CFNIH1_21570 or dfs:HGD76_05400

4. acetyl-CoA:acetylhydrazine N-acetyltransferase (rxn11778_c), EC 2.3.1.5
   Acetylhydrazine + Acetyl-CoA → Diacetylhydrazine + CoA  (cytosol)
   Genes: mav:MAV_0595

5. acetyl-CoA: isoniazid N-acetyltransferase (rxn11776_c), EC 2.3.1.5
   Isoniazid + Acetyl-CoA → N-Acetylisoniazid + CoA  (cytosol)
   Genes: mav:MAV_0595

6. 6-Methylthiopurine 5'-Monophosphate Ribonucleotide:Diphosphate Phospho-D-Ribosyltransferase (rxn11766_c), EC 2.4.2.8
   6-Methylmercaptopurine + PRPP ⇌ 6-Methylthioinosine-5'-monophosphate + PPi + H+  (cytosol)
   Genes: cbra:A6J81_12745

7. 6-Thioinosine 5'-Monophosphate:Diphosphate Phospho-D-Ribosyltransferase (rxn11765_c), EC 2.4.2.8
   Mercaptopurine + PRPP ⇌ 6-Thioinosine 5'-monophosphate + PPi + H+  (cytosol)
   Genes: cbra:A6J81_12745

8. 6-thioinosine 5'-monophosphate:NAD+ oxidoreductase (rxn11768_c), EC 1.1.1.205
   6-Thioinosine 5'-monophosphate + H2O + NAD ⇌ 6-Thioxanthine 5'-monophosphate + NADH + H+  (cytosol)
   Genes: cag:Cagg_3391 or ses:SARI_00365 or cmb:CSW64_13695

9. 6-Thioxanthine 5'-Monophosphate:L-Glutamine Amido-Ligase (Amp-Forming) (rxn11772_c), EC 6.3.5.2
   H2O + ATP + L-Glutamine + 6-Thioxanthine 5'-monophosphate ⇌ 6-Thioguanosine monophosphate + PPi + AMP + L-Glutamate + 3 H+  (cytosol)
   Genes: cbra:A6J81_23845 or cbra:A6J81_24215

10. 6-Thioguanosine Monophosphate:Diphosphate Phospho-D-Ribosyltransferase (rxn11773_c), EC 2.4.2.8
   Thioguanine + PRPP ⇌ PPi + H+ + 6-Thioguanosine monophosphate  (cytosol)
   Genes: cbra:A6J81_12745

11. 5'-deoxy-5-fluorouridine:phosphate deoxy-alpha-D-ribosyltransferase (rxn11750_c), EC 2.4.2.4
   5-Deoxyribose-1-phosphate + 5-FU → Phosphate + Doxifluridine  (cytosol)
   Genes: cbra:A6J81_13555

12. 5-fluorodeoxyuridine:phosphate deoxy-alpha-D-ribosyltransferase (rxn11758_c), EC 2.4.2.4
   deoxyribose-1-phosphate + 5-FU → Floxuridine + Phosphate  (cytosol)
   Genes: cbra:A6J81_13555

13. ATP:5-fluorodeoxyuridine 5'-phosphotransferase (rxn11761_c), EC 2.7.1.21
   Floxuridine + ATP ⇌ 5-Fluorodeoxyuridine monophosphate + ADP + H+  (cytosol)
   Genes: cbra:A6J81_05805